One subsystem of Nostoc_muscorum_FACHB-395_SEED_model (elenagasl/regolith-fertilization-models), a genome-scale metabolic model of Desmonostoc muscorum: 12 reactions and 16 genes.
The model file names no subsystems; reactions are grouped by the subsystem or pathway that their identifiers have in BiGG, VMH, KEGG or MetaCyc, so a group may be only a fragment of its pathway.

1. Nicotinamide amidohydrolase, EC 3.5.1.19, 3.5.1.4
   H2O + Nicotinamide -> NH3 + Niacin  (cytosol_0)
   Genes: fig|2692907.3.peg.2741

2. Nicotinate D ribonucleotide diphosphate phosphoribosyltransferase, EC 2.4.2.11
   PPi + Nicotinate ribonucleotide <-> PRPP + Niacin  (cytosol_0)
   Genes: fig|2692907.3.peg.6921

3. Nicotinate nucleotide pyrophosphate phosphoribosyltransferase carboxylating, EC 2.4.2.19
   H+ + PRPP + Quinolinate -> CO2 + PPi + Nicotinate ribonucleotide  (cytosol_0)
   Genes: fig|2692907.3.peg.4366

4. ATP:nicotinamide-nucleotide adenylyltransferase, EC 2.7.7.1, 2.7.7.18
   ATP + Nicotinate ribonucleotide <-> PPi + Deamido-NAD  (cytosol_0)
   Genes: (fig|2692907.3.peg.3416 or fig|2692907.3.peg.6920) or (fig|2692907.3.peg.2920 or fig|2692907.3.peg.6286 or fig|2692907.3.peg.5963) or (fig|2692907.3.peg.3416 or fig|2692907.3.peg.6920)

5. Deamido-NAD+:L-glutamine amido-ligase (AMP-forming), EC 6.3.5.1
   H2O + ATP + L-Glutamine + Deamido-NAD -> NAD + PPi + AMP + L-Glutamate + 2 H+  (cytosol_0)
   Genes: fig|2692907.3.peg.6918

6. deamido NAD plus ammonia ligase AMP forming, EC 6.3.1.5, 6.3.5.1
   ATP + NH3 + Deamido-NAD -> NAD + PPi + AMP + 2 H+  (cytosol_0)
   Genes: fig|2692907.3.peg.6918

7. NADPH:NAD+ oxidoreductase (B-specific), EC 1.6.1.1, 1.6.1.2, 1.6.1.3
   NAD + NADPH <-> NADH + NADP  (cytosol_0)
   Genes: fig|2692907.3.peg.1225

8. ATP:N-ribosylnicotinamide 5'-phosphotransferase, EC 2.7.1.22
   ATP + N-Ribosylnicotinamide <-> ADP + H+ + Nicotinamide ribonucleotide  (cytosol_0)
   Genes: fig|2692907.3.peg.7988 or fig|2692907.3.peg.6892

9. ATP:nicotinamide-nucleotide adenylyltransferase, EC 2.7.7.1, 2.7.7.18
   ATP + Nicotinamide ribonucleotide <-> NAD + PPi  (cytosol_0)
   Genes: fig|2692907.3.peg.7988 or (fig|2692907.3.peg.2920 or fig|2692907.3.peg.6286 or fig|2692907.3.peg.5963) or (fig|2692907.3.peg.6920 or fig|2692907.3.peg.3416)

10. ATP:NAD+ 2'-phosphotransferase, EC 2.7.1.23
   ATP + NAD <-> NADP + ADP + H+  (cytosol_0)
   Genes: fig|2692907.3.peg.5041 or fig|2692907.3.peg.2112

11. L aspartate oxygen oxidoreductase, EC 1.4.3.16
   O2 + L-Aspartate -> H2O2 + H+ + Iminoaspartate  (cytosol_0)
   Genes: fig|2692907.3.peg.2422

12. glycerone phosphate iminosuccinate alkyltransferase cyclizing, EC 2.5.1.72
   Glycerone-phosphate + Iminoaspartate -> 2 H2O + Phosphate + Quinolinate  (cytosol_0)
   Genes: fig|2692907.3.peg.6875

Genes: fig|2692907.3.peg.6875, fig|2692907.3.peg.6918, fig|2692907.3.peg.4366, fig|2692907.3.peg.2741, fig|2692907.3.peg.3416, fig|2692907.3.peg.6920, fig|2692907.3.peg.2920, fig|2692907.3.peg.6286, fig|2692907.3.peg.5963, fig|2692907.3.peg.7988, fig|2692907.3.peg.1225, fig|2692907.3.peg.6921, fig|2692907.3.peg.6892, fig|2692907.3.peg.5041, fig|2692907.3.peg.2112, fig|2692907.3.peg.2422

Subsystem: Nicotinate and nicotinamide metabolism